Peptidoglycan biosynthesis in Actinorugispora endophytica

Class: Cell wall biogenesis. Proteins placed by automatic annotation (unreviewed entries).

Member: D-alanine--D-alanine ligase (EC 6.3.2.4). Genes: ddl (EV190_103107, A0A4R6V4K2), ddl (EV190_102260, A0A4R6VCD7), ddl (EV190_101757, A0A4V3D9F7)
  2 D-alanine + ATP = D-alanyl-D-alanine + ADP + phosphate + H(+) [RHEA:11224]
Member: UDP-N-acetylmuramate dehydrogenase (EC 1.3.1.98). Genes: murB (EV190_111105, A0A4R6UZE0)
  UDP-N-acetyl-alpha-D-muramate + NADP(+) = UDP-N-acetyl-3-O-(1-carboxyvinyl)-alpha-D-glucosamine + NADPH + H(+) [RHEA:12248]
Member: UDP-N-acetylmuramoyl-L-alanine--D-glutamate ligase (EC 6.3.2.9). Genes: murD (EV190_106240, A0A4V3D8P2)
  UDP-N-acetyl-alpha-D-muramoyl-L-alanine + D-glutamate + ATP = UDP-N-acetyl-alpha-D-muramoyl-L-alanyl-D-glutamate + ADP + phosphate + H(+) [RHEA:16429]
Member: UDP-N-acetylglucosamine 1-carboxyvinyltransferase (EC 2.5.1.7). Genes: murA (EV190_10544, A0A4R6V329)
  phosphoenolpyruvate + UDP-N-acetyl-alpha-D-glucosamine = UDP-N-acetyl-3-O-(1-carboxyvinyl)-alpha-D-glucosamine + phosphate [RHEA:18681]
Member: UDP-N-acetylmuramate--L-alanine ligase (EC 6.3.2.8). Genes: murC (EV190_106243, A0A4R6UYM4)
  UDP-N-acetyl-alpha-D-muramate + L-alanine + ATP = UDP-N-acetyl-alpha-D-muramoyl-L-alanine + ADP + phosphate + H(+) [RHEA:23372]
Member: UDP-N-acetylmuramoyl-L-alanyl-D-glutamate--2,6-diaminopimelate ligase (EC 6.3.2.13). Genes: murE (EV190_106237, A0A4R6V8A5)
  UDP-N-acetyl-alpha-D-muramoyl-L-alanyl-D-glutamate + meso-2,6-diaminopimelate + ATP = UDP-N-acetyl-alpha-D-muramoyl-L-alanyl-gamma-D-glutamyl-meso-2,6-diaminopimelate + ADP + phosphate + H(+) [RHEA:23676]
Member: UDP-N-acetylmuramoyl-tripeptide--D-alanyl-D-alanine ligase (EC 6.3.2.10). Genes: murF (EV190_106238, A0A4R6V381)
  D-alanyl-D-alanine + UDP-N-acetyl-alpha-D-muramoyl-L-alanyl-gamma-D-glutamyl-meso-2,6-diaminopimelate + ATP = UDP-N-acetyl-alpha-D-muramoyl-L-alanyl-gamma-D-glutamyl-meso-2,6-diaminopimeloyl-D-alanyl-D-alanine + ADP + phosphate + H(+) [RHEA:28374]
Member: phospho-N-acetylmuramoyl-pentapeptide-transferase (EC 2.7.8.13). Genes: mraY (EV190_106239, A0A4R6V1Q5)
  UDP-N-acetyl-alpha-D-muramoyl-L-alanyl-gamma-D-glutamyl-meso-2,6-diaminopimeloyl-D-alanyl-D-alanine + di-trans,octa-cis-undecaprenyl phosphate = di-trans,octa-cis-undecaprenyl diphospho-N-acetyl-alpha-D-muramoyl-L-alanyl-D-glutamyl-meso-2,6-diaminopimeloyl-D-alanyl-D-alanine + UMP [RHEA:28386]
Member: undecaprenyldiphospho-muramoylpentapeptide beta-N-acetylglucosaminyltransferase (EC 2.4.1.227). Genes: murG (EV190_106242, A0A4R6V1Y3)
  di-trans,octa-cis-undecaprenyl diphospho-N-acetyl-alpha-D-muramoyl-L-alanyl-D-glutamyl-meso-2,6-diaminopimeloyl-D-alanyl-D-alanine + UDP-N-acetyl-alpha-D-glucosamine = di-trans,octa-cis-undecaprenyl diphospho-[N-acetyl-alpha-D-glucosaminyl-(1->4)]-N-acetyl-alpha-D-muramoyl-L-alanyl-D-glutamyl-meso-2,6-diaminopimeloyl-D-alanyl-D-alanine + UDP + H(+) [RHEA:31227]
Member: lipid II isoglutaminyl synthase (glutamine-hydrolyzing) (EC 6.3.5.13); glutaminase (EC 3.5.1.2). Genes: gatD (EV190_101211, A0A4R6V6R3)
  beta-D-GlcNAc-(1->4)-Mur2Ac(oyl-L-Ala-gamma-D-Glu-L-Lys-D-Ala-D-Ala)-di-trans,octa-cis-undecaprenyl diphosphate + L-glutamine + ATP + H2O = beta-D-GlcNAc-(1->4)-Mur2Ac(oyl-L-Ala-D-isoglutaminyl-L-Lys-D-Ala-D-Ala)-di-trans,octa-cis-undecaprenyl diphosphate + L-glutamate + ADP + phosphate + H(+) [RHEA:57928]
  L-glutamine + H2O = L-glutamate + NH4(+) [RHEA:15889]
Member: lipid II isoglutaminyl synthase (glutamine-hydrolyzing) (EC 6.3.5.13). Genes: murT (EV190_101212, A0A4R6V3Y8)
  beta-D-GlcNAc-(1->4)-Mur2Ac(oyl-L-Ala-gamma-D-Glu-L-Lys-D-Ala-D-Ala)-di-trans,octa-cis-undecaprenyl diphosphate + L-glutamine + ATP + H2O = beta-D-GlcNAc-(1->4)-Mur2Ac(oyl-L-Ala-D-isoglutaminyl-L-Lys-D-Ala-D-Ala)-di-trans,octa-cis-undecaprenyl diphosphate + L-glutamate + ADP + phosphate + H(+) [RHEA:57928]
  beta-D-GlcNAc-(1->4)-Mur2Ac(oyl-L-Ala-gamma-D-Glu-L-Lys-D-Ala-D-Ala)-di-trans,octa-cis-undecaprenyl diphosphate + ATP = beta-D-GlcNAc-(1->4)-Mur2Ac(oyl-L-Ala-gamma-D-O-P-Glu-L-Lys-D-Ala-D-Ala)-di-trans,octa-cis-undecaprenyl diphosphate + ADP [RHEA:59488]
  beta-D-GlcNAc-(1->4)-Mur2Ac(oyl-L-Ala-gamma-D-O-P-Glu-L-Lys-D-Ala-D-Ala)-di-trans,octa-cis-undecaprenyl diphosphate + NH4(+) = beta-D-GlcNAc-(1->4)-Mur2Ac(oyl-L-Ala-D-isoglutaminyl-L-Lys-D-Ala-D-Ala)-di-trans,octa-cis-undecaprenyl diphosphate + phosphate + H(+) [RHEA:57932]
Other members. Genes: EV190_101893 (A0A4R6V5D3), EV190_106134 (A0A4R6V827), EV190_104229 (A0A4V3D8X5)
